A KEGG organism pathway
Organism: Alteromonas sp. Mac2 (Prokaryotes > Bacteria > other Gammaproteobacteria > Alteromonas)
The steps and any description are KEGG's general ones. This genome's genes are matched to them by orthology.

Reactions:
  L-Aspartate => 4-Phospho-L-aspartate. ATP + L-Aspartate <=> ADP + 4-Phospho-L-aspartate (R00480, EC 2.7.2.4). Catalysed by aspartate kinase: AV940_03790; bifunctional aspartokinase / homoserine dehydrogenase 1: thrA (AV940_15305).
  Sulfate => Adenylyl sulfate. ATP + Sulfate <=> Diphosphate + Adenylyl sulfate (R00529, EC 2.7.7.4). Catalysed by sulfate adenylyltransferase subunit 1: AV940_08925; sulfate adenylyltransferase subunit 2: AV940_08910.
  Pyruvate + L-Aspartate 4-semialdehyde => (2S,4S)-4-Hydroxy-2,3,4,5-tetrahydrodipicolinate. L-Aspartate 4-semialdehyde + Pyruvate <=> (2S,4S)-4-Hydroxy-2,3,4,5-tetrahydrodipicolinate + H2O (R10147, EC 4.3.3.7). Catalysed by 4-hydroxy-tetrahydrodipicolinate synthase: AV940_01300, AV940_05830.
  (2S,4S)-4-Hydroxy-2,3,4,5-tetrahydrodipicolinate => 2,3,4,5-Tetrahydrodipicolinate. 2,3,4,5-Tetrahydrodipicolinate + NAD+ + H2O <=> (2S,4S)-4-Hydroxy-2,3,4,5-tetrahydrodipicolinate + NADH + H+ (R04198, EC 1.17.1.8). Catalysed by 4-hydroxy-tetrahydrodipicolinate reductase: AV940_07980.
  (2S,4S)-4-Hydroxy-2,3,4,5-tetrahydrodipicolinate => 2,3,4,5-Tetrahydrodipicolinate. 2,3,4,5-Tetrahydrodipicolinate + NADP+ + H2O <=> (2S,4S)-4-Hydroxy-2,3,4,5-tetrahydrodipicolinate + NADPH + H+ (R04199, EC 1.17.1.8). Catalysed by 4-hydroxy-tetrahydrodipicolinate reductase: AV940_07980.

Other genes on the map:
  AV940_12180: aspartate-semialdehyde dehydrogenase [K00133; EC 1.2.1.11]
  AV940_08455: aspartate-semialdehyde dehydrogenase [K00133; EC 1.2.1.11]

This pathway is Monobactam biosynthesis - Alteromonas sp. Mac2.
KEGG pathway alz00261
Class: Metabolism > Biosynthesis of other secondary metabolites
